One subsystem of 8128 (GEMsforTrophicLevels), a genome-scale metabolic model of Oreochromis niloticus: 1648 reactions (part 2 of 2).

reaction | equation | compartment | EC | gene rule | PMID
Boundary reactions, extracellular, both ways: Isolecyl-Aspartate; Isolecyl-Glutaminyl-Glutamate; Isolecyl-Glycyl-Arginine; Isolecyl-Prolyl-Lysine; Isolecyl-Seryl-Arginine; Isolecyl-Tryptophanyl-Tyrosine; Leucyl-Alanyl-Arginine; Leucyl-Asparaginyl-Aspartate; Leucyl-Aspartyl-Lysine; Leucyl-Leucyl-Tryptophan; Leucyl-Proline; Leucyl-Prolyl-Arginine; Leucyl-Seryl-Tryptophan; Leucyl-Tryptophan; Leucyl-Tryptophanyl-Arginine; Leucyl-Tyrosyl-Tyrosine; Leucyl-Valine; Lysyl-Arginyl-Leucine; Lysyl-Cysteinyl-Histidine; Lysyl-Glutaminyl-Phenylalanine; Lysyl-Glutamyl-Glutamate; Lysyl-Lysyl-Lysine; Lysyl-Phenylalanyl-Isoleucine; Lysyl-Tryptophanyl-Arginine; Lysyl-Tyrosyl-Isoleucine; Lysyl-Valyl-Phenylalanine; Lysyl-Valyl-Tryptophan; Methionyl-Arginyl-Leucine; Methionyl-Asparaginyl-Tyrosine; Methionyl-Glutaminyl-Tyrosine; Methionyl-Glycyl-Arginine; Methionyl-Histidyl-Lysine; Methionyl-Methionyl-Isoleucine; Methionyl-Phenylalanyl-Arginine; Methionyl-Tryptophanyl-Phenylalanine; Phenylalanyl-Asparaginyl-Methionine; Phenylalanyl-Aspartate; Phenylalanyl-Glutaminyl-Phenylalanine; Phenylalanyl-Leucine; Phenylalanyl-Leucyl-Aspartate; Phenylalanyl-Leucyl-Histidine; Phenylalanyl-Lysyl-Alanine; Phenylalanyl-Lysyl-Proline; Phenylalanyl-Phenylalanine; Phenylalanyl-Phenylalaninyl-Asparagine; Phenylalanyl-Phenylalaninyl-Threonine; Phenylalanyl-Prolyl-Arginine; Phenylalanyl-Seryl-Tryptophan; Phenylalanyl-Threonyl-Lysine; Phenylalanyl-Tryptophanyl-Leucine; Phenylalanyl-Tyrosine; Phenylalanyl-Tyrosinyl-Glutamine; Phenylalanyl-Tyrosinyl-Lysine; Prolyl-Arginyl-Aspartate; Prolyl-Arginyl-Cysteine; Prolyl-Asparaginyl-Cysteine; Prolyl-Cysteine; Prolyl-Glutaminyl-Proline; Prolyl-Glutamatsyl-Lysine; Prolyl-Histidine; Prolyl-Histidyl-Tyrosine; Prolyl-Leucyl-Arginine; Prolyl-Lysyl-Proline; Prolyl-Phenylalanine; Prolyl-Prolyl-Arginine; Prolyl-Prolyl-Proline; Prolyl-Tryptophanyl-Lysine; Prolyl-Tryptophanyl-Threonine; Prolyl-Valyl-Glutamine; Seryl-Arginyl-Alanine; Seryl-Arginyl-Tryptophan; Seryl-Cysteinyl-Arginine; Seryl-Glycyl-Glutamate; Seryl-Lysyl-Histidine; Seryl-Phenylalanyl-Lysine; Seryl-Tryptophanyl-Histidine; Threonyl-Arginyl-Tyrosine; Threonyl-Asparaginyl-Tyrosine; Threonyl-Glutaminyl-Glutamate; Threonyl-Glutaminyl-Tyrosine; Threonyl-Histidinyl-Histidine; Threonyl-Isoleucyl-Arginine; Threonyl-Methionyl-Arginine; Threonyl-Phenylalanyl-Arginine; Threonyl-Seryl-Arginine; Threonyl-Threonyl-Arginine; Threonyl-Tyrosyl-Methionine; Tryptophanyl-Alanyl-Proline; Tryptophanyl-Arginyl-Alanine; Tryptophanyl-Aspartyl-Aspartate; Tryptophanyl-Glutaminyl-Glutamine; Tryptophanyl-Glutamyl-Glycine; Tryptophanyl-Glutamyl-Leucine; Tryptophanyl-Glutamyl-Proline; Tryptophanyl-Glutamyl-Tyrosine; Tryptophanyl-Glycyl-Leucine; Tryptophanyl-Glycyl-Phenylalanine; Tryptophanyl-Glycyl-Valine; Tryptophanyl-Histidyl-Methionine; Tryptophanyl-Isoleucyl-Lysine; Tryptophanyl-Isoleucyl-Tryptophan; Tryptophanyl-Leucyl-Valine; Tryptophanyl-Lysine; Tryptophanyl-Methionyl-Arginine; Tryptophanyl-Methionyl-Valine; Tryptophanyl-Phenylalanine; Tryptophanyl-Prolyl-Glycine; Tryptophanyl-Prolyl-Leucine; Tryptophanyl-Prolyl-Valine; Tryptophanyl-Seryl-Tyrosine; Tryptophanyl-Threonyl-Glutamate; Tryptophanyl-Threonyl-Isoleucine; Tryptophanyl-Threonyl-Tyrosine; Tryptophanyl-Tyrosyl-Glutamine; Tryptophanyl-Tyrosyl-Tyrosine; Tryptophanyl-Valyl-Aspartate; Tyrosyl-Alanine; Tyrosyl-Alaninyl-Phenylalanine; Tyrosyl-Arginyl-Glutamate; Tyrosyl-Arginyl-Serine; Tyrosyl-Aspartyl-Arginine; Tyrosyl-Cysteinyl-Glycine; Tyrosyl-Cysteinyl-Threonine; Tyrosyl-Glutamate; Tyrosyl-Leucyl-Arginine; Tyrosyl-Phenylalanyl-Tyrosine; Tyrosyl-Threonine; Tyrosyl-Tryptophanyl-Phenylalanine; Tyrosyl-Tyrosine; Tyrosyl-Valyl-Methionine; Valyl-Arginyl-Glycine; Valyl-Histidyl-Asparagine; Valyl-Leucyl-Phenylalanine; Valyl-Lysyl-Tyrosine; Valyl-Phenylalanyl-Arginine; Valyl-Prolyl-Tryptophan; Valyl-Seryl-Arginine; Valyl-Tryptophanyl-Phenylalanine; Valyl-Tryptophanyl-Valine; Valyl-Valine; Tryptophanyl-Glycyl-Aspartate; SM pool; Hexanoate (N-C6:0); L-Homocystine; core 4; F1alpha; D-Galactosamine; glcnac-alpha-1,4-core 1; Menaquinone-10; Menaquinone-11.
Boundary reactions, extracellular, both ways: Menaquinone-7; Menaquinone-9; de-Fuc form of PA6 (wo peptide linkage); lipoamide; N-acetylgalactosamine; N-acetylneuraminate; creatine-phosphate; cis-aconitate; azelaic acid; phosphatidate-LD-TAG pool; O-methylhippurate; glycogenin G4G4; 3alpha,7alpha-dihydroxy-5beta-cholestanate; 3alpha,7alpha,12alpha-trihydroxy-5beta-cholestanate; 5beta-cholestane-3alpha,7alpha,26-triol; 7alpha-hydroxycholest-4-en-3-one; 7alpha,12alpha-dihydroxycholest-4-en-3-one; 7-Ketolithocholate; 2-oxobutyrate; Glutarate; D-gluconic acid; fumarate; Glycylleucine; Glycyl-Phenylalanine; Glycylproline; malate; PPi; indoleacetate; NH4+; galactitol; D-glucarate; glucuronate; maltohexaose; putrescine; spermidine; xanthine; 4-hydroxybenzoate; 3,4-dihydroxyphenylacetate; Menaquinone-8; Indole; Methanethiol; phenylpyruvate; tyramine; 2-hydroxyphenylacetate; lanosterol; vanillylmandelate; glyoxalate; 2-methylbutyrylglycine; 3-methylcrotonoylglycine; isovalerylglycine; N-Acetyl-Tyrosine; Succinylacetone; Vanil-Lactate; N-Acetylvanilalanine; 2-Hydroxy-3-Methyl-Valerate; 2-Hydroxy-Isovalerate; 2-Methyl-3-Hydroxy-Butyrate; 2-Methyl-3-Hydroxy-Valerate; 3-Hydroxy-3-Methyl-Glutarate; 3-Methyl-Glutaconate; 3-Methyl-Glutarate; Propionyl-Glycine; Mevalonate-Lactone; Tiglyl Glycine; 3-Hydroxy-Glutarate; Glutaconate; 3-Hydroxyisovaleric Acid; 3-Hydroxy-Adipate; 3-Hydroxy-Sebacic Acid; 3-Hydoxy-Suberic Acid; 5-Hydroxyhexanoic Acid; 7-Hydroxy-Octanoate; Ethylmalonic Acid; Hexanoyl-Glycine; Methyl-Succinate; Suberyl-Glycine; 4-Hydroxy-Butyrate; 2-Hydroxy-Isocaproate; 2-Hydroxy-Glutarate; 7Z,10Z-Hexadecadienoic Acid; (Z,Z,Z)-7,10,13-Hexadecatrienoic Acid; Trans-Delta-2-Heptadecanoic Acid; Trans,Cis,Cis-2,11,14-Eicosatrienoic Acid; 5,8,11,14,17-Eicosapentenoic Acid; isobutyrylglycine; N-acetyl-L-cysteine; 4-coumarate; succinate semialdehyde; 15(R)-HEPE; ecgonine-methyl ester; 12-hydroxy-arachidonate; 18-hydroxy-arachidonate; squalene; 5-guanidino-2-oxopentanoate; 4-androstene-3,17-dione; dehydroepiandrosterone; 16alpha-hydroxydehydroepiandrosterone; 5alpha-androstane-3,17-dione; 5alpha-androstane-3alpha,17beta-diol; estrone; 2-hydroxyestrone; 2-hydroxyestradiol-17beta; 2-methoxyestrone; 2-methoxyestradiol-17beta; 21-hydroxyallopregnanolone; 11-deoxycortisol; 11-deoxycorticosterone; pregnenolone; allopregnanolone; 17alpha-hydroxyprogesterone; 17alpha-hydroxypregnenolone; 5alpha-pregnane-3,20-dione; cholesterol-ester-palm; pregnenolone sulfate; 17alpha-hydroxypregnenolone sulfate; 24-hydroxycholesterol; 26-hydroxycholesterol; 25-hydroxycholesterol; desmosterol; cholesterol-sulfate; 3-iodo-L-tyrosine; 3,5-diiodo-L-tyrosine; 13-cis-retinoate; 9-cis-retinoate; 2,5-dihydroxybenzoate; 3,4-dihydroxymandelate; formyl-N-acetyl-5-methoxykynurenamine; peroxynitrite; (18R)-HEPE; 5(S)-HEPE; 5,15-DiHETE; 15-deoxy-prostaglandin J2; 11-dehydro-thromboxane B2; 4-hydroxy-2-nonenal; homocysteine-thiolactone; gamma-glutamyl-cysteine; N8-acetylspermidine; 5-methoxytryptophol; melatonin; 6-hydroxymelatonin; tryptamine; picolinic acid; N-methylsalsolinol; salsolinol; uroporphyrin I; N-methylhistamine; porphobilinogen; 1,3-diaminopropane; methylamine; propane-1,2-diol.
Boundary reactions, extracellular, both ways: S-adenosylmethioninamine; L-xylulose; D-xylulose; malonic-dialdehyde; sphingosine; hexadecenoylcarnitine(9); imidazole-4-acetate; 5-hydroxytryptophol; 5,10-methylene-THF; protoporphyrin; aminoacetone; quinonoid dihydrobiopterin; sphinganine; selenomethionine; N1-acetylspermidine; calcitriol; pristanic acid; 12,13-hydroxyoctadec-9(z)-enoate; 9,10-hydroxyoctadec-12(Z)-enoate; fructose-1,6-bisphosphate; cocaine; 5-amino-2-oxopentanoic acid; Very Low Density Lipoprotein; Intermediate Density Lipoprotein; Low Density Lipoprotein; High Density Lipoprotein; apoB100; apoC1; apoC2; apoC3; apoE; Dopamine 4-O-Sulphate; Dopamine-4-O-Glucuronide; Dopamine-3-O-Glucuronide; 4-S-Glutathionyl-5,6-Dihydroxyindoline; 5-S-Cysteinyldopamine; 5-S-glutathionyl-dopamine; 6,7-dihydroxy-1,2,3,4-tetrahydroisoquinoline; 1,2-dehydrosalsolinol; GD3; glucosylceramide pool; GM3; CMP-N-acetylneuraminate; GD2; GD1a; 3,4-Dihydroxyphenylethanol; 12-Dehydrocholic acid; 12-Oxodeoxycholic acid; 12oxo-3alpha,7alpha-Dihydroxy-5beta-cholan-24-oic acid; 3-Dehydrochenodeoxychollyc acid; 7oxo-3alpha-hydroxy-5beta-cholan-24-oic acid; 3-Dehydrocholic acid; 3oxo-7alpha,12alpha-Dihydroxy-5beta-cholan-24-oic acid; 3-dehydro-Deoxycholate; 3-dehydro-Lithocholate; 7-Dehydrochenodeoxycholic acid; 7oxo-3alpha-hydroxy-5beta-cholan-24-oic acid; 7-Dehydrocholic acid; 7-Oxodeoxycholic acid; 7oxo-3alpha,12alpha-Dihydroxy-5beta-cholan-24-oic acid; Cholic acid-24glucuronide, CA-24G; Cholic acid 3-sulfate; Chenodeoxycholic acid-24glucuronide, CDCA-24G; Chenodeoxycholic acid-3glucuronide, CDCA-3G; Coprostanol; Deoxycholic acid-24glucuronide, CDA-24G; Deoxycholic acid-3glucuronide, CDA-3G; Deoxycholic acid 3-sulfate; Glycocholic acid 3-sulfate; Glycochenodeoxycholic acid 3-sulfate; Glycodeoxycholic acid 3-sulfate; Glycoursodeoxycholic acid 3-sulfate; Hyocholic acid-24glucuronide, HCA-24G; Hyocholic acid-6glucuronide, HCA-6G; Hyodeoxycholic acid-24glucuronide, HDCA-24G; Hyodeoxycholic acid-6glucuronide, HDCA-6G; Hyocholic acid; gamma-Muricholate; Isochenodeoxycholic acid; 3beta,7alpha-Dihydroxy-5beta-cholanic acid; Isochenodeoxycholic acid; 3beta,7alpha,12alpha-Trihydroxy-5beta-cholanic acid; Lithocholic acid-24glucuronide, CDCA-24G; Lithocholic acid-3glucuronide, CDCA-3G; Lithocholic acid 3-sulfate; Taurocholic acid 3-sulfate; Taurochenodeoxycholic acid 3-sulfate; Taurodeoxycholic acid 3-sulfate; Taurohyocholic acid; N-(3alpha,6alpha,7alpha-Trihydroxy-5beta-cholan-24-oyl)taurine; Tauroursodeoxycholic acid 3-sulfate; Ursocholic acid; 3alpha,7beta,12alpha-Trihydroxy-5beta-cholan-24-oic acid; 3alpha,7beta,12alpha-Trihydroxy-5beta-cholanic acid; 7beta-Hydroxyisocholic acid; 7-Epicholic acid; Ursodeoxycholic acid 3-sulfate; 12-HT or M-VI, 12-hydroxy tacrolimus; 13,31-O-Didesmethyl-tacrolimus; 13-O-desmethyl tacrolimus, 13-DMT or M-I; 1,4-Dihydroxy-midazolam; 13,15-O-didesmethyl tacrolimus; 15,31-O-Didesmethyl-tacrolimus; 15-DMT or M-III, 15-O-desmethyl tacrolimus; 1-hydroxy S-ibuprofen; 1-hydroxy S-ibuprofen-glucuronide; 1'-OH-midazolam-glucuronide; 1'-OH-midazolam; 2-hydroxy-atorvastatin-acid / ortho-hydroxy-atorvastatin acid; 2-hydroxy-atorvastatin-acyl-glucuronide; 2-hydroxy-atorvastatin-lactone / ortho-hydroxy-atorvastatin lactone; 2-hydroxy-atorvastatin-lactone-glucuronide; 2-hydroxy-R-ibuprofen; 2-hydroxy-S-ibuprofen; 2-hydroxy S-ibuprofen-glucuronide; 31-DMT or M-II, 31-O-desmethyl tacrolimus; 3'-alpha,5'beta-dihydroxy-pravastatin / 3'-alpha5'beta6'beta-trihydroxy pravastatin; 3',5'-dihydrodiol-simvastatin-lactone form; 3-hydroxy R-ibuprofen; 3-hydroxy S-ibuprofen; 3-hydroxy S-ibuprofen-glucuronide; 3''-hydroxy-lovastatin acid form; 3'-S-hydroxy-pravastatin; 3'-S-hydroxy-pravastatin-tetranor; 3'-hydroxy-simvastatin-acid form; 3-alpha-iso-pravastatin; 3-hydroxy-acetaminophen; 4-beta-OH-gliclazide; 4-hydroxy-atorvastatin-acid / para-hydroxy-atorvastatin acid; 4-hydroxy-atorvastatin-lactone / para-hydroxy-atorvastatin lactone; 4-OH-midazolam-glucuronide; 4-OH-midazolam; 3-keto-5,6,-dihydroxy-pravastatin; 5,6-epoxy-3-alpha-iso-pravastatin; 5-hydroxy-fluvastatin; 5-hydroxy-fluvastatin-glucuronide; 6-alpha-OH-gliclazide; 6-beta-OH-gliclazide; 6-beta-OH-gliclazide-glucuronide; 6'-beta-carboxy-simvastatin-acid form; 6-epipravastatin; 6'-beta-hydroxy-lovastatin lactone form; 6'-beta-hydroxy-methyl-simvastatin-acid form; 6'-beta-hydroxy simvastatin acid; 6'-exomethylene-lovastatin-acid form; 6'-exomethylene-lovastatin lactone form; 6-hydroxy-fluvastatin; 6-hydroxy-fluvastatin-glucuronide; 7-alpha-OH-gliclazide; 7-beta-OH-gliclazide; 7-beta-OH-gliclazide-glucuronide; 7-hydroxy-3-alpha-iso-pravastatin; acetaminophen/paracetamol; Acetaminophen glucuronide; acetaminophen-glutathione-conjugate; allopurinol; AM19 (cyclosporine); AM1A4N (cyclosporine); AM1Ac (cyclosporine); AM1A (cyclosporine); AM1AL (cyclosporine); AM1c4N9 (cyclosporine); AM1c9 (cyclosporine); AM1c (cyclosporine); AM1c-glucuronide (cyclosporine).
Boundary reactions, extracellular, both ways: AM1 (cyclosporine); AM4N9 (cyclosporine); AM4N (cyclosporine); AM9 (cyclosporine); atorvastatin-acid; atorvastatin-lactone; R-carboxy ibuprofen; S-carboxy ibuprofen; S-carboxy ibuprofen glucuronide; carboxy-gliclazide; cerivastatin; cerivastatin-M1; cerivastatin-M23; cerivastatin-M24; cyclosporine; cyclosporine-sulphate; cysteine-conjugate-acetaminophen; deoxy-fluvastatin-dinor; N-desisopropyl-fluvastatin; dehydro-gliclazide; desacyl dehydro-pravastatin; 31-O-Desmethyl,19-Hydroxy,37, 39-Epoxy-tacrolimus; fluvastatin; des-isopropyl-dihydro-fluvastatin-tetranor; des-isopropyl-dihydro-fluvastatin-tetranor-glucuronide; glucuronide-conjugate of 3-methoxy-acetaminophen; Gliclazide; glucuronide-thiomethyl-acetaminophen conjugate; ibuprofen-R; ibuprofen-S; ibuprofen acyl glucuronide; 3'-hydroxy-iso-delta-4',5'-hydroxy acid form of lovastatin; Losartan-E3174/ losartan-M6; Losartan; Losartan-N1-glucuronide; Losartan-M1; Losartan-M2; Losartan-M4 (glucuronide derivative); Losartan-M5; Losartan-N2-glucuronide / Losartan-M7; lovastatin lactone form; Midazolam; Midazolam-glucuronide; acetaminophen-mercapturate-conjugate/N-acetyl-cysteine-acetaminophen; Methyl-hydroxy-gliclazide; N-desmethyl-rosuvastatin; acid metabolite of nifedipine; lactone form of nifedipine; Nitropyridine metabolite of nifedipine; hydroxy metabolite of nifedipine; oxypurinol; oxypurinol-1-riboside; oxypurinol-7-riboside; des-isoproylpropionic-acid-fluvastatin; pitavastatin; pitavastatin-lactone; pitavastatin-M3; pravastatin; pravastatin glucuronide; rosuvastatin; rosuvastatin-5S-lactone; sulphate-conjugate-3-methoxy-acetaminophen; simvastatin lactone form; simvastatin dihydroxy acid form; sulphate-conjugate of thiomethyl-acetaminophen; sulphate-conjugate-acetaminophen; Tacrolimus; taurine conjugate of S-ibuprofen; threo-isomer of fluvastain; trans-lactone-fluvastatin; Torasemide; Torasemide-M1; Torasemide-M3; Torasemide-M5; triol metabolite of pravastatin; thiomethyl-sulphoxide-acetaminophen-glucuronide; thiomethyl-sulphoxide-acetaminophen-sulphate; 1-alpha,25-dihydroxyvitamin D2; 2-arachidonoylglycerol; TAG-chylomicron pool; 1,2-diacylglycerol-chylomicron pool; fatty acid-chylomicron pool; 1-acylglycerol-chylomicron pool; 1,2-diacylglycerol-VLDL pool; fatty acid-VLDL pool; 1-acylglycerol-VLDL pool; fatty acid-uptake pool; (10Z)-heptadecenoic acid; (11Z,14Z)-eicosadienoic acid; (11Z,14Z,17Z)-eicosatrienoic acid; (13Z)-eicosenoic acid; (13Z)-octadecenoic acid; (13Z,16Z)-docosadienoic acid; (7Z)-octadecenoic acid; (7Z)-tetradecenoic acid; 10,13,16,19-docosatetraenoic acid; 10,13,16-docosatriynoic acid; 12,15,18,21-tetracosatetraenoic acid; 13,16,19-docosatrienoic acid; 7-palmitoleic acid; 8,11-eicosadienoic acid; 9-eicosenoic acid; 9-heptadecylenic acid; cis-cetoleic acid; henicosanoic acid; mead acid; nonadecylic acid; physeteric acid; tricosanoic acid; tridecylic acid; ximenic acid; activation-ppara; bile-PC pool; carbonate; retinyl palmitate; Li+; guanidine; metformin; quinidine; Mg2+; Cu2+; cimetidine; biomass; 20-hydroxy-arachidonate; chenodiol; LacCer pool; Chylomicron Lipoprotein; steroids; xenobiotics; arachidonate derivatives; 1,2-diacylglycerol-LD-PC pool; N-formyl-L-glutamate; alpha-muricholic acid; beta-muricholic acid; dehydrocholic acid; tauro-alpha-muricholic acid; omega-muricholic acid; taurohyocholic acid; glycohyocholic acid; glycohyodeoxycholic acid; glycodehydrocholic acid; hyocholic acid; tauro-omega-muricholic acid; tauro-beta-muricholic acid; murideoxycholic acid; taurodehydrocholic acid; tauro-hyodeoxycholic acid.

Subsystem: Exchange/demand reactions